A pathway in Pan troglodytes.

Steps of the pathway (the order is not curated; it follows the arrows of the diagram):
1. IRAK1 {P} -> IRAK4 (dashed line)
2. IRAK4 -> TRAF6 (dashed line)
3. TRAF6 -> MAP3K7 {P} (dashed line)
4. TRAF6 -> MAP2K7 (dashed line)
5. MAP3K7 {P} -> IKBKB {P} (dashed line)
6. MAP3K7 {P} -> CHUK {P} (dashed line)
7. MAP3K7 {P} -> PRKAA1 {T172} (dashed line)
8. IKBKB {P} -> NFKBIA {P} (dashed line)
9. IKBKB {P} -> HSPB1 {P} (dashed line)
10. NFKBIA {P} -> NFKB1 (dashed line)
11. NFKBIA {P} -> RELA {S536, S276} (dashed line)
12. NFKB1 -> CSN2 {P} (dashed line)
13. NFKB1 -> CFLAR (dashed line)
14. NFKB1 -> NFKB1 (dashed line)
15. NFKB1 -> CXCL2 RNA (dashed line)
16. NFKB1 -> MMP13 RNA (dashed line)
17. CSN2 {P} -> GSK3B {S9} (dashed line)
18. GSK3B {S9} -> CTNNB1 (dashed line)
19. CTNNB1 -> CTNNB1 (dashed line)
20. RELA {S536, S276} -> RELA (dashed line)
21. RELA {S536, S276} -> CXCL2 RNA (dashed line)
22. RELA -> MMP1 RNA (dashed line)
23. HSPB1 {P} -> CYCS (dashed line)
24. CYCS -> CASP3 (dashed line)
25. CYCS -> CYCS [mitochondria] (dashed line)
26. CYCS [mitochondria] -> CYCS (dashed line)
27. CHUK {P} -> NFKBIA {P} (dashed line)
28. MAP2K7 -> MAPK9 {Y182, T180} (dashed line)
29. MAP2K7 -> MAPK8 {Y185, T183} (dashed line)
30. MAP2K7 -> MAPK3 {T202} (dashed line)
31. MAP2K7 -> MAPK1 {Y204} (dashed line)
32. MAPK9 {Y182, T180} -> JUN RNA (dashed line)
33. MAPK8 {Y185, T183} -> BID (dashed line)
34. MAPK8 {Y185, T183} -> SP1 (dashed line)
35. MAPK8 {Y185, T183} -> JUN RNA (dashed line)
36. BID -> BAX (dashed line)
37. BAX -> BAX [mitochondria] (dashed line)
38. BAX -> PTGS2 RNA (dashed line)
39. BAX [mitochondria] -> CYCS [mitochondria] (dashed line)
40. MAPK3 {T202} -> RPS6KB1 {T389} (dashed line)
41. RPS6KB1 {T389} -> RPS6 {S235, S236, S240, S244} (dashed line)
42. RPS6 {S235, S236, S240, S244} -> VEGFA RNA (dashed line)
43. MAPK1 {Y204} -> LCK {P} (IL-1 stimulates the recruitment of IRAK1 to IL-1 receptor complex, followed by interaction of activated IRAK1 with TRAF6 in 293T cells, leading to NFKB activation.)
44. LCK {P} -> PIK3R1 {P} (dashed line)
45. LCK {P} -> PRKCA {P} (dashed line)
46. PIK3R1 {P} -> AKT1 {T308, S473} (dashed line)
47. PIK3R1 {P} -> PRKCA {P} (dashed line)
48. AKT1 {T308, S473} -> PRKAA1 {T172} (dashed line)
49. AKT1 {T308, S473} -> RPS6KB1 {T389} (dashed line)
50. AKT1 {T308, S473} -> NFKB1 (dashed line)
51. IL18 -> IL-18BP (IL-1 stimulates the interaction of MAP3K3 and TRAF6 in mouse embryonic fibroblasts(MEF) cells.; RING and zinc finger domains of TRAF6 were involved in the activation of MEKK3)
52. IL18 -> SLC12A3 (IL-1 stimulates the recruitment of IRAK1 to IL-1 receptor complex, followed by interaction of activated IRAK1 with TRAF6 in 293T cells, leading to NFKB activation.)
53. IL37 -> IL18R1 (IL-1 stimulates the recruitment of IRAK1 to IL-1 receptor complex, followed by interaction of activated IRAK1 with TRAF6 in 293T cells, leading to NFKB activation.)
54. IL18R1 is linked to MAPK9 {Y182, T180} + SRC {Y419, Y139} + GATA1 + MAPK14 {Y182, T180} + PRKCD {P}
55. IL18R1 -> SLC12A3 (IL-1 stimulates the recruitment of IRAK1 to IL-1 receptor complex, followed by interaction of activated IRAK1 with TRAF6 in 293T cells, leading to NFKB activation.)
56. IL18R1 -> NCF2 + ACACB {S79} [mitochondria] + PTEN {P} + FAS + TNF + STAT3 {Y705} + RAF1 {Y361, Y360} + GRIN2B {P} + FASLG + TNFRSF1A + NCF1 + TP53 + PIK3R1 {P} (dashed line)
57. IL18R1 -> NOX1 (IL-1 stimulates the recruitment of IRAK1 to IL-1 receptor complex, followed by interaction of activated IRAK1 with TRAF6 in 293T cells, leading to NFKB activation.)
58. IL18R1 -> MYD88 (IL-1 stimulates the recruitment of IRAK1 to IL-1 receptor complex, followed by interaction of activated IRAK1 with TRAF6 in 293T cells, leading to NFKB activation.)
59. IL18R1 -> IRAK1 {P} (IL-1 stimulates the recruitment of IRAK1 to IL-1 receptor complex, followed by interaction of activated IRAK1 with TRAF6 in 293T cells, leading to NFKB activation.)
60. IL18R1 -> TICAM2 (IL-1 stimulates the recruitment of IRAK1 to IL-1 receptor complex, followed by interaction of activated IRAK1 with TRAF6 in 293T cells, leading to NFKB activation.)
61. NCF2 -> NCF2 (dashed line)
62. MYD88 -> IRAK4 (dashed line)
63. MYD88 -> TICAM2 (IL-1 stimulates the recruitment of IRAK1 to IL-1 receptor complex, followed by interaction of activated IRAK1 with TRAF6 in 293T cells, leading to NFKB activation.)
64. IRAK1 {P} -> TRAF6 (IL-1 stimulates the recruitment of IRAK1 to IL-1 receptor complex, followed by interaction of activated IRAK1 with TRAF6 in 293T cells, leading to NFKB activation.)
65. FAS -> CASP8 (IL-1 stimulates the recruitment of IRAK1 to IL-1 receptor complex, followed by interaction of activated IRAK1 with TRAF6 in 293T cells, leading to NFKB activation.)
66. FAS -> BAD RNA {S136} (dashed line)
67. CASP8 -> BID (dashed line)
68. BAD RNA {S136} -> BAX (dashed line)
69. BAD RNA {S136} -> BAD RNA (dashed line)
70. PM <-> CY
71. IL18RAP -> NOX1 (IL-1 stimulates the recruitment of IRAK1 to IL-1 receptor complex, followed by interaction of activated IRAK1 with TRAF6 in 293T cells, leading to NFKB activation.)
72. IL18RAP -> TICAM2 (IL-1 stimulates the recruitment of IRAK1 to IL-1 receptor complex, followed by interaction of activated IRAK1 with TRAF6 in 293T cells, leading to NFKB activation.)
73. NCF1 -> NCF1 (dashed line)
74. PRKCD {P} -> MAPK8 {Y185, T183} (dashed line)
75. RAF1 {Y361, Y360} -> MAP2K7 (dashed line)
76. MAPK14 {Y182, T180} -> MEF2A (dashed line)
77. MAPK14 {Y182, T180} -> ATF3 RNA {T71} (dashed line)
78. MAPK14 {Y182, T180} -> JUN RNA (dashed line)
79. MEF2A -> PTGS2 RNA (dashed line)
80. ATF3 RNA {T71} -> BCL2 RNA (dashed line)
81. ATF3 RNA {T71} -> CCNA2 RNA (dashed line)
82. ATF3 RNA {T71} -> CCNB2 RNA (dashed line)
83. vesicle is linked to Ligand
84. PTEN {P} -> PIK3R1 {P} (dashed line)
85. TP53 -> PRKAA1 {T172} (dashed line)
86. TP53 -> BAX (dashed line)
87. Protein <-> PM
88. PRKCB {P} -> BAX (dashed line)
89. PRKCB {P} -> GSK3A {S21} (dashed line)
90. PRKCB {P} -> CTNNB1 (dashed line)
91. PRKCB {P} -> GSK3B {S9} (dashed line)
92. CY <-> MT [mitochondria]
93. PARP1 -> NFKB1 (dashed line)
94. STAT3 {Y705} -> STAT3 (dashed line)
95. NFATC4 {S676} -> NFATC4 (dashed line)
96. CY <-> NU
97. GSK3B -> GSK3B {S9} (dashed line)
98. ELAVL1 -> ELAVL1 (dashed line)
99. ELAVL1 -> IMP3 (IL-1 stimulates the recruitment of IRAK1 to IL-1 receptor complex, followed by interaction of activated IRAK1 with TRAF6 in 293T cells, leading to NFKB activation.)
100. IMP3 -> IMP3 (dashed line)
101. IL10 RNA -> Regulates NK cell activity during Listeria infection (dashed line)
102. FAS RNA -> Activation of intrinsic and extrinsic proapoptotic signaling (dashed line)
103. Tight-junction proteins -> Enhances breast cancer cell migration (dashed line)
104. FADD RNA -> Activation of intrinsic and extrinsic proapoptotic signaling (dashed line)
105. Immune process proteins -> Induces inflammatory response (dashed line)
106. Matrix metalloproteases -> induces ECM degradation and cardiac remodeling (dashed line)
107. Interleukins -> Promotes Th1 response (dashed line)
108. Cell adhesion molecules -> Increases intestinal hyperpermeability and microbial translocation (dashed line)
109. IFNG RNA -> Induces NK cells and Th1 response (dashed line)
110. Cell cycle regulators -> Augments liver cell proliferation (dashed line)
111. Metabolic enzymes -> Mucosal mast cell induced Th2 response (dashed line)
112. Others -> Mucosal mast cell differentiation Mucosal mast cell induced Th2 response (dashed line)
113. Cell death regulators -> Pro-apoptotic reponse (dashed line)

Also drawn, without a connecting line: Protein

Gene products (283): IRAK1, CYCS, TRAF6, IL18RAP, IL18, BAX, IL18R1, MAPK1, CASP8, NOX1, TICAM2, SLC12A3, LCK, NFKB1, NCF1, NCF2, IMP3, ELAVL1, CTNNB1, GSK3B, CCL2, CCL3, CCL4, IL18BP, IFNG, MMP3, MMP8, MMP14, MMP13, MMP9, MMP2, LTB, IL13, TIMP3, TIMP1, PTX3, IER3, TP53, MYH6, IL17RC, TRPM7, DEK, FOXN3, PRCC, HSPB8, CCL5, BTG2, TNIP3, CCL1, TMEM165, BIN1, TSHZ1, MBTPS1, PTPN7, PHF20, TRPC2, MTCH1, HPS1, SLC4A7, AARS1, UCK1, ZNF219, NSMF, KCNH2, PPP1R13L, PLOD3, MEPCE, ARFGAP2, RASA3, TRPC4AP, PTMS, EEF2, TRAF1, FAS, FADD, TNFSF11, TNFRSF11B, TNFAIP2, TNFAIP3, TNF, FASLG, CLDN12, CLDN4, CLDN3, CLDN1, CLDN15, JUN, RUNX2, FOS, IRF6, KLF2, BIRC3, BAD, BCL2, BCL2L1, PTEN, PTPRZ1, CCNB2, CCNA2, CDK5R2, PLA2G7, LOC472831, EPB41, SYT10, ZNF444, RUSC1, CCDC9, FAM110A, ITM2C, GRN, ATF3, NFKBIA, NFKBIE, REL, NFKB2, RELA, NFKBIZ, AKT1, MAPK3, CREB1, MAPK14, PIK3R1, ELK1, MAPK8, CHUK, IKBKB, RPS6, SRC, HSPB1, CSN2, MAP3K7, GSK3A, ACACB, GRIN2B, PRKCA, PRKCB, RAF1, TNFRSF1A, MEF2A, CEBPB, GATA1, SP1, CFLAR, BID, CASP3, IRF1, MAPK9, MYD88, IL1B, IL2RA, IL10, IL12B, IL9, IL6, CCL19, CCL20, CXCL16, CXCL2, CXCL3, CCL18, CXCL8, MMP1, NR1H3, ABHD16A, TACR1, SDC4, RGS16, SOCS3, EPS8, GRM7, NR4A1, SEMA6D, HCAR2, SEMA6C, ARF6, RXRB, RPTOR, S1PR4, CD36, CD83, CD81, VEGFA, CCN4, BMP2, HDGF, NOS2, LONP2, NFATC4, BSG, FN1, CNTN2, ICAM1, SPP1, ITGA2B, COL1A1, COL3A1, COL1A2, DES, MYH7, ACTA1, TMSB4X, ACTA2, SNTB1, CRYGC, LMNB2, KLC1, TF, CETP, RAE1, B2M, ABCF1, ARL4D, TOMM40, RANGAP1, PKN1, KITLG, BAZ1B, STK40, HDAC3, USP5, FBXW7, ADIPOQ, NR0B2, NDUFC1, ZDHHC7, GPAT4, HMOX1, ENO1, UGGT1, PYGB, LARS2, PLCG1, APBA2, ADAMTS5, STOML1, ZC3H12A, ZNF143, FAM186B, NRN1, SPON1, STMN1, RPS11, NPPB, NPPA, KRT31, FUT1, CA11, ANP32A, LRRFIP1, NCAPH2, ZBTB7A, RND2, ALS2, ARFGAP1, PRM1, KIFC3, PWWP3A, CENPB, HOXD8, BPGM, ACADS, CPT1A, HADH, PTGS2, PPT2, ACOD1, COX17, ECH1, TGM2, PLD1, PIGT, LOC461287, ARG1, IRAK4, MAP2K7, STAT3, PRKAA1, PARP1, RPS6KB1, RAET1L, RFX5, TBX21, PRKCD

This is the pathway: IL18 signaling
Pan troglodytes pathway, WikiPathways WP4754
This pathway was inferred from Homo sapiens pathway WP4754.gpml (WP4754_r139833) with a 91.0% conversion rate.
Classified as: interleukin-1 signaling pathway; Interleukin mediated signaling pathway; signaling pathway in the adaptive immune response; oxidative phosphorylation pathway

Interleukin-18 (IL-18) is a member of the IL-1 family of cytokines and was initially described as an IFN-γ-inducing factor derived from anti-CD3-stimulated T-helper (Th)1 cells. IL-18 plays a significant role in the activation of hematopoietic cell types mediating both Th1 and Th2 responses and is the primary inducer of interferon-γ in these cells. The biological activity of IL-18 is mediated through its binding to the IL-18 receptor complex and activation of nuclear factor-κB (NF-κB), culminating in the production and release of several cytokines, chemokines, and cellular adhesion molecules. In certain cell types, IL-18 also activates mitogen-activated protein kinases (MAPKs) and phosphoinositide 3-kinase/ AKT serine/threonine kinase (PI3K/AKT) signaling modules leading to the production and release of proinflammatory cytokines. IL-18-mediated signaling acts as one of the vital components of the immunomodulatory cytokine networks involved in host defense, inflammation, and tissue regeneration. Albeit its biomedical importance, a comprehensive resource of IL-18 mediated signaling pathway is currently lacking. In this study, we report on the development of an integrated pathway map of IL-18/IL-18R signaling. The pathway map was developed through literature mining from published literature based on manual curation guidelines adapted from NetPath and includes information on 16 protein-protein interaction events, 38 enzyme-catalysis events, 12 protein translocation events, 26 activations/inhibition events, transcriptional regulators, 230 gene regulation events and 84 induced protein expression events.

Diagram labels: IL-18 Signaling Pathway; PLASMA MEMBRANE; LEGEND; mRNA; Protein; Label; Enzyme complex; Auto catalysis; Proteolytic cleavage; Induced catalysis; Induced activation; Induced inhibition; Translocation; Plasma membrane; Cytoplasm; Extracellular; Endosome; Endoplasmic reticulum; Golgi apparatus; Mitochondrion; Nucleus; MITOCHONDRIA; CYTOPLASM; NUCLEUS; MMP inhibitors; Chemokines; Transcription factors; Signaling proteins; NFKB family; Transport proteins; mRNA splicing; Protein synthesis; Oxidative stress; Uncategorized; Hormones; TNF family; Cytokines; Ion channels; Structural proteins; CDs; Growth factors; Deacetylases and Ubiquitinases; Phosphatases; Kinases; Protein-modifying enzymes
References:
- Rex DAB et al. (2019) A comprehensive pathway map of IL-18-mediated signalling. J Cell Commun Signal. PMID 31863285